Organism: Clostridium manihotivorum. Proteins placed by automatic annotation (unreviewed entries).

Sub-pathway: FAD from FMN
Step 1 of 1: FAD synthase (EC 2.7.7.2); riboflavin kinase (EC 2.7.1.26). Genes: C1I91_17020 (A0A410DVT5)
  FMN + ATP + H(+) = FAD + diphosphate [RHEA:17237]
  riboflavin + ATP = FMN + ADP + H(+) [RHEA:14357]

Pathway: FAD biosynthesis (cofactor biosynthesis) in Clostridium manihotivorum.
